FAD biosynthesis in Rubidibacter lacunae KORDI 51-2

Class: Cofactor biosynthesis. Proteins placed by automatic annotation (unreviewed entries).

Sub-pathway: FAD from FMN
Step 1 of 1: FAD synthase (EC 2.7.7.2); riboflavin kinase (EC 2.7.1.26). Genes: KR51_00024300 (U5DHC5)
  FMN + ATP + H(+) = FAD + diphosphate [RHEA:17237]
  riboflavin + ATP = FMN + ADP + H(+) [RHEA:14357]
